Organism: Salix purpurea
Source: PlantRegMap
Method: promoter scan with the factor's binding motif, no further support

Genes with the motif in their promoter (296):
SapurV1A.0449s0130, SapurV1A.1539s0050, SapurV1A.0053s0080, SapurV1A.1686s0030, SapurV1A.0019s0950, SapurV1A.0250s0240, SapurV1A.0050s0230, SapurV1A.0149s0540, SapurV1A.0266s0200, SapurV1A.0791s0060, SapurV1A.0865s0070, SapurV1A.0194s0190, SapurV1A.0248s0240, SapurV1A.0685s0060, SapurV1A.0940s0040, SapurV1A.2970s0020, SapurV1A.0065s0180, SapurV1A.0095s0220, SapurV1A.0228s0330, SapurV1A.0260s0200, SapurV1A.0312s0150, SapurV1A.0013s0360, SapurV1A.0107s0440, SapurV1A.0779s0070, SapurV1A.0014s0760,
SapurV1A.0138s0180, SapurV1A.0017s0220, SapurV1A.0111s0220, SapurV1A.0364s0070, SapurV1A.0464s0270, SapurV1A.0222s0450, SapurV1A.5310s0010, SapurV1A.0050s0430, SapurV1A.0001s1070, SapurV1A.0086s0020, SapurV1A.0527s0120, SapurV1A.0350s0080, SapurV1A.0851s0080, SapurV1A.0088s0760, SapurV1A.4329s0010, SapurV1A.1538s0010, SapurV1A.0603s0050, SapurV1A.0733s0110, SapurV1A.0014s0620, SapurV1A.0185s0210, SapurV1A.0714s0090, SapurV1A.0001s1090, SapurV1A.1139s0110, SapurV1A.0076s0250, SapurV1A.0024s0060,
SapurV1A.4008s0010, SapurV1A.0001s1520, SapurV1A.1207s0010, SapurV1A.0120s0160, SapurV1A.0378s0040, SapurV1A.0396s0160, SapurV1A.0185s0270, SapurV1A.1710s0010, SapurV1A.0167s0190, SapurV1A.0001s2150, SapurV1A.0043s0850, SapurV1A.2674s0020, SapurV1A.0070s0870, SapurV1A.0218s0500, SapurV1A.1723s0010, SapurV1A.0001s1730, SapurV1A.0102s0210, SapurV1A.0801s0050, SapurV1A.0407s0190, SapurV1A.3536s0010, SapurV1A.0480s0260, SapurV1A.0657s0190, SapurV1A.0042s0270, SapurV1A.0085s0310, SapurV1A.1804s0010,
SapurV1A.0295s0090, SapurV1A.0923s0210, SapurV1A.0136s0080, SapurV1A.0851s0070, SapurV1A.0020s0220, SapurV1A.0011s0740, SapurV1A.0485s0200, SapurV1A.0896s0070, SapurV1A.0074s0390, SapurV1A.0036s0700, SapurV1A.0860s0130, SapurV1A.0924s0080, SapurV1A.0528s0010, SapurV1A.0326s0280, SapurV1A.0092s0500, SapurV1A.3244s0010, SapurV1A.0317s0390, SapurV1A.0088s0030, SapurV1A.0482s0090, SapurV1A.0159s0240, SapurV1A.1022s0080, SapurV1A.0198s0160, SapurV1A.0230s0340, SapurV1A.0728s0220, SapurV1A.2212s0030,
SapurV1A.2050s0050, SapurV1A.0785s0020, SapurV1A.0052s0660, SapurV1A.0332s0300, SapurV1A.0364s0120, SapurV1A.0362s0080, SapurV1A.0001s2310, SapurV1A.1601s0030, SapurV1A.1878s0040, SapurV1A.0489s0210, SapurV1A.0033s0470, SapurV1A.0026s0320, SapurV1A.0145s0200, SapurV1A.1310s0010, SapurV1A.2046s0010, SapurV1A.1528s0020, SapurV1A.0162s0400, SapurV1A.0161s0220, SapurV1A.1263s0040, SapurV1A.1157s0070, SapurV1A.0105s0170, SapurV1A.0196s0030, SapurV1A.1568s0070, SapurV1A.1154s0020, SapurV1A.0798s0180,
SapurV1A.0041s0120, SapurV1A.0021s0020, SapurV1A.0240s0060, SapurV1A.0371s0440, SapurV1A.0352s0210, SapurV1A.1537s0050, SapurV1A.1241s0050, SapurV1A.0177s0350, SapurV1A.0248s0200, SapurV1A.0177s0390, SapurV1A.0206s0130, SapurV1A.2037s0010, SapurV1A.0206s0190, SapurV1A.0036s1150, SapurV1A.0063s0230, SapurV1A.0010s0130, SapurV1A.0333s0250, SapurV1A.0430s0210, SapurV1A.3443s0020, SapurV1A.1162s0050, SapurV1A.1272s0060, SapurV1A.0012s0110, SapurV1A.1245s0010, SapurV1A.0264s0400, SapurV1A.0187s0240,
SapurV1A.0007s0420, SapurV1A.0044s0180, SapurV1A.0111s0360, SapurV1A.0262s0250, SapurV1A.2599s0010, SapurV1A.3356s0010, SapurV1A.0018s0440, SapurV1A.0345s0220, SapurV1A.0094s0360, SapurV1A.1356s0030, SapurV1A.2803s0020, SapurV1A.1188s0120, SapurV1A.0705s0160, SapurV1A.0744s0160, SapurV1A.1246s0020, SapurV1A.3958s0010, SapurV1A.0578s0100, SapurV1A.0034s0460, SapurV1A.0435s0080, SapurV1A.0023s0350, SapurV1A.0008s1110, SapurV1A.0769s0120, SapurV1A.0105s0410, SapurV1A.0511s0090, SapurV1A.0034s0250,
SapurV1A.4336s0010, SapurV1A.0259s0160, SapurV1A.0042s0560, SapurV1A.0405s0020, SapurV1A.0786s0070, SapurV1A.0140s0440, SapurV1A.0148s0030, SapurV1A.0609s0060, SapurV1A.0772s0110, SapurV1A.1892s0040, SapurV1A.0455s0030, SapurV1A.0022s0170, SapurV1A.0662s0180, SapurV1A.0047s0750, SapurV1A.0499s0030, SapurV1A.0054s0320, SapurV1A.0194s0010, SapurV1A.0035s0700, SapurV1A.3966s0010, SapurV1A.0014s0820, SapurV1A.0596s0100, SapurV1A.0822s0040, SapurV1A.2354s0010, SapurV1A.4191s0010, SapurV1A.4099s0010,
SapurV1A.3092s0040, SapurV1A.2551s0020, SapurV1A.0020s0520, SapurV1A.1106s0010, SapurV1A.0496s0030, SapurV1A.2444s0030, SapurV1A.1829s0010, SapurV1A.0399s0060, SapurV1A.0037s0550, SapurV1A.0569s0180, SapurV1A.0400s0140, SapurV1A.0091s0250, SapurV1A.0408s0010, SapurV1A.0851s0060, SapurV1A.1919s0010, SapurV1A.0214s0090, SapurV1A.0043s0950, SapurV1A.0282s0290, SapurV1A.1296s0040, SapurV1A.0530s0030, SapurV1A.0224s0060, SapurV1A.0759s0130, SapurV1A.1214s0010, SapurV1A.0176s0470, SapurV1A.0227s0290,
SapurV1A.1172s0070, SapurV1A.1002s0030, SapurV1A.0381s0090, SapurV1A.0449s0220, SapurV1A.0101s0420, SapurV1A.0129s0040, SapurV1A.0125s0090, SapurV1A.1480s0070, SapurV1A.0140s0080, SapurV1A.1274s0020, SapurV1A.0537s0240, SapurV1A.0494s0160, SapurV1A.1171s0130, SapurV1A.0842s0060, SapurV1A.6860s0010, SapurV1A.0159s0100, SapurV1A.0164s0220, SapurV1A.0946s0050, SapurV1A.0051s0610, SapurV1A.0125s0080, SapurV1A.0570s0140, SapurV1A.0017s0200, SapurV1A.0112s0160, SapurV1A.1514s0050, SapurV1A.0083s0080,
SapurV1A.2631s0020, SapurV1A.0666s0020, SapurV1A.0037s0310, SapurV1A.2200s0020, SapurV1A.0073s0030, SapurV1A.0444s0050, SapurV1A.0857s0210, SapurV1A.2738s0010, SapurV1A.0250s0290, SapurV1A.1168s0020, SapurV1A.0074s0230, SapurV1A.3773s0010, SapurV1A.1097s0020, SapurV1A.0150s0040, SapurV1A.0494s0120, SapurV1A.0218s0120, SapurV1A.0701s0100, SapurV1A.0842s0020, SapurV1A.4013s0010, SapurV1A.3762s0010, SapurV1A.0535s0060, SapurV1A.0080s0200, SapurV1A.0128s0540, SapurV1A.0888s0010, SapurV1A.0340s0100,
SapurV1A.1636s0030, SapurV1A.1410s0020, SapurV1A.0345s0310, SapurV1A.0314s0280, SapurV1A.0662s0040, SapurV1A.0368s0350, SapurV1A.0588s0200, SapurV1A.0009s0460, SapurV1A.0576s0060, SapurV1A.0608s0030, SapurV1A.0048s0810, SapurV1A.1581s0080, SapurV1A.0185s0300, SapurV1A.0023s0960, SapurV1A.0344s0090, SapurV1A.0122s0140, SapurV1A.1382s0030, SapurV1A.0006s0970, SapurV1A.0757s0080, SapurV1A.1106s0020, SapurV1A.0176s0100

Regulon: SapurV1A.1660s0010 targets
